MapMan bin: Amino acid metabolism > degradation > gamma-aminobutyrate (GABA) > gamma-aminobutyric acid pyruvate transaminase
Species: Dioscorea dumetorum
Database: MapMan bin assignment (PLAZA 5.0)
Identifier: 4.2.2.1
Parent bin: Amino acid metabolism > degradation > gamma-aminobutyrate (GABA)

Genes assigned to this bin (3):
- DDU235G0016
- DDU272G0394
- DDU693G0575
